Organism: Desulfoluna butyratoxydans. Proteins placed by automatic annotation (unreviewed entries).

Sub-pathway: protein N(6)-(lipoyl)lysine from octanoyl-[acyl-carrier-protein]
Step 1 of 2: lipoyl(octanoyl) transferase (EC 2.3.1.181). Genes: lipB (MSL71_37440, A0A4U8YQF5)
  octanoyl-[ACP] + L-lysyl-[protein] = N(6)-octanoyl-L-lysyl-[protein] + holo-[ACP] + H(+) [RHEA:17665]
Step 2 of 2: lipoyl synthase (EC 2.8.1.8). Genes: lipA (MSL71_37450, A0A4U8YVT3)
  [[Fe-S] cluster scaffold protein carrying a second [4Fe-4S](2+) cluster] + N(6)-octanoyl-L-lysyl-[protein] + 2 oxidized [2Fe-2S]-[ferredoxin] + 2 S-adenosyl-L-methionine + 4 H(+) = [[Fe-S] cluster scaffold protein] + N(6)-[(R)-dihydrolipoyl]-L-lysyl-[protein] + 4 Fe(3+) + 2 hydrogen sulfide + 2 5'-deoxyadenosine + 2 L-methionine + 2 reduced [2Fe-2S]-[ferredoxin] [RHEA:16585]

Pathway: protein lipoylation via endogenous pathway (protein modification) in Desulfoluna butyratoxydans.
